Oxidative phosphorylation in Fasciola hepatica

Class: Energy metabolism. Proteins placed by automatic annotation (unreviewed entries).

Member: cytochrome-c oxidase (EC 7.1.1.9). Genes: COI (C7E006), cox1 (G4V359), MT-CO1 (A0A3Q9R4M1), A0A6C0T6Q7
  4 Fe(II)-[cytochrome c] + O2 + 8 H(+)(in) = 4 Fe(III)-[cytochrome c] + 2 H2O + 4 H(+)(out) [RHEA:11436]
Other members. Genes: D915_005442 (A0A2H1CB73)
